EMBL GEMs Ileibacterium valens NYU BL A3: Carbohydrates and related molecules
Organism: Ileibacterium valens NYU BL A3
8 reactions and 5 genes.
The model file names no subsystems; reactions are grouped by the subsystem or pathway that their identifiers have in BiGG, VMH, KEGG or MetaCyc, so a group may be only a fragment of its pathway.

1. Alpha amylase (AAMYL_1), EC 3.2.1.1
   Starch -> Dextrin  (extracellular space)
   Genes: BO222_RS14270

2. Beta glucosidase  cellobiose (BG_CELLB), EC 3.2.1.21, 3.2.1.74
   H2O + Cellobiose -> 2 D-Glucose  (extracellular space)
   Genes: BO222_RS11330

3. Beta glucosidase  methyl alpha D glucoside (BG_MADG), EC 3.2.1.21
   H2O + Alpha Methyl D glucoside -> D-Glucose + Methanol  (extracellular space)
   Genes: BO222_RS11330

4. Beta glucosidase (BG_MBDG), EC 3.2.1.21
   H2O + Beta Methylglucoside -> D-Glucose + Methanol  (extracellular space)
   Genes: BO222_RS11330

5. Glyoxalate carboligase (GLXCBL), EC 4.1.1.47
   2 Glyoxylate + H+ -> CO2 + 2 Hydroxy 3 oxopropanoate  (cytosol)

6. 2 hydroxy 3 oxopropionate reductase  NAD (HOXPRx), EC 1.1.1, 1.1.1.60
   (R)-Glycerate + NAD+ <-> H+ + NADH + 2 Hydroxy 3 oxopropanoate  (cytosol)
   Genes: BO222_RS01160

7. Methyl cis aconitase (MCA)
   2-Methylcitrate <-> Methylisocitrate  (cytosol)

8. Salicin 6 phosphate glucohydrolase (S6PG), EC 3.2.1.86
   H2O + Salicin 6-phosphate -> D-Glucose 6-phosphate + 2 Hydroxymethyl phenol  (cytosol)
   Genes: BO222_RS01405 or BO222_RS08695

Genes: BO222_RS14270, BO222_RS11330, BO222_RS01160, BO222_RS01405, BO222_RS08695